Organism: Citrus clementina
Source: MapMan bin assignment (PLAZA 5.0)

D-galactokinase (2):
- LOC18031670 (galactokinase)
- LOC18032236 (galactokinase)

MapMan bin: Carbohydrate metabolism > galactose metabolism
Identifier: 3.7
Parent bin: Carbohydrate metabolism
Child terms with annotated genes: Carbohydrate metabolism > galactose metabolism > D-galactokinase (2)
